# Sulfur relay system - Galeopterus variegatus (Sunda flying lemur)
KEGG pathway gvr04122
Organism: Galeopterus variegatus (Sunda flying lemur) (Eukaryotes > Animals > Mammals > Dermoptera)
Genes are placed on KEGG's reference pathway by orthology. The organism may not use every step.
Class: Genetic Information Processing > Folding, sorting and degradation

Ubiquitin and ubiquitin-like proteins (Ubls) are signalling messengers that control many cellular functions, such as cell proliferation, apoptosis, and DNA repair. It is suggested that Ub-protein modification evolved from prokaryotic sulfurtransfer systems. Molybdenum cofactor (Moco) and thiamin are sulfur-containing cofactors whose biosynthesis includes a key sulfur transfer step that uses unique sulfur carrier proteins, MoaD and ThiS. Ubiquitin, MoaD, and ThiS are all structurally related proteins whose C-termini are activated through adenylation by homologous E1-like enzymes. s2T biosynthesis may share similar chemistry with Moco and thiamin synthesis. In Saccharomyces cerevisiae, Urm1 and Uba4 function as part of a ubl protein conjugation system, though they have sequence homology to bacterial sulfur-transfer enzymes and the ability to function in sulfur transfer.

Interactions and regulation (reference wiring, genes placed by orthology)
- Key: -> activation, -| inhibition, => induced expression, =| repressed expression, --- binding, -+- dissociation, ..> indirect effect, -/- lost interaction, ... state change.
- NFS1 -> TST
- TST -> MOCS3
- CTU1 -> CTU2
- NFS1 -> MOCS3
- URM1 -> MOCS3
- MOCS2 --- MOCS3

Genes
- TST (103602074): thiosulfate sulfurtransferase [K01011; EC 2.8.1.1, 2.8.1.2]
- MOCS2 (103591120): molybdopterin synthase catalytic subunit [K03635; EC 2.8.1.12]
- NFS1 (103590520): cysteine desulfurase, mitochondrial [K04487; EC 2.8.1.7]
- MOCS3 (103585057): adenylyltransferase and sulfurtransferase MOCS3 [K11996; EC 2.7.7.80, 2.8.1.11]
- URM1 (103595770): ubiquitin related modifier 1 [K12161]
- CTU1 (103597732): cytoplasmic tRNA 2-thiolation protein 1 [K14168; EC 2.7.7.-]
- CTU2 (103585016): cytoplasmic tRNA 2-thiolation protein 2 [K14169]
